Organism: Pseudotamlana carrageenivorans. Proteins placed by automatic annotation (unreviewed entries).

Sub-pathway: (S)-malate from fumarate
Step 1 of 1: fumarate hydratase (EC 4.2.1.2). Genes: fumC (C1A40_14870, A0A2I7SL48)
  (S)-malate = fumarate + H2O [RHEA:12460]

Sub-pathway: isocitrate from oxaloacetate
Step 1 of 2: citrate synthase (unknown stereospecificity) (EC 2.3.3.16); citrate (Si)-synthase (EC 2.3.3.1). Genes: gltA (C1A40_03665, A0A2I7SFD9)
  oxaloacetate + acetyl-CoA + H2O = citrate + CoA + H(+) [RHEA:16845]
Step 2 of 2: aconitate hydratase (EC 4.2.1.3). Genes: C1A40_16495 (A0A2I7SM51)
  citrate = D-threo-isocitrate [RHEA:10336]

Sub-pathway: succinate from succinyl-CoA (ligase route)
Step 1 of 1: succinate--CoA ligase (ADP-forming) (EC 6.2.1.5); succinate--CoA ligase (GDP-forming) (EC 6.2.1.4). Genes: sucD (C1A40_15650, A0A2I7SLR5), sucC (C1A40_17350, A0A2I7SMG8)
  succinate + ATP + CoA = succinyl-CoA + ADP + phosphate [RHEA:17661]
  GTP + succinate + CoA = succinyl-CoA + GDP + phosphate [RHEA:22120]

Pathway: tricarboxylic acid cycle (carbohydrate metabolism) in Pseudotamlana carrageenivorans.
